Organism: Pseudodesulfovibrio aespoeensis Aspo-2, genome GCF_000176915.2 (Thermodesulfobacteriota); 16 of 20 orthologous groups of one pathway present.

- PurF, Glutamine phosphoribosylpyrophosphate amidotransferase (COG0034; EC 2.4.2.14): DAES_RS06045 (WP_013514150.1, 471 aa)
  5-phospho-beta-D-ribosylamine + L-glutamate + diphosphate = 5-phospho-alpha-D-ribose 1-diphosphate + L-glutamine + H2O
- PurD, Phosphoribosylamine-glycine ligase (COG0151; EC 6.3.4.13): DAES_RS16655 (WP_013516209.1, 425 aa)
  5-phospho-beta-D-ribosylamine + glycine + ATP = N(1)-(5-phospho-beta-D-ribosyl)glycinamide + ADP + phosphate + H(+)
- PurN, Folate-dependent phosphoribosylglycinamide formyltransferase (COG0299; EC 2.1.2.2): DAES_RS03710 (WP_013513695.1, 234 aa)
  N(1)-(5-phospho-beta-D-ribosyl)glycinamide + (6R)-10-formyltetrahydrofolate = N(2)-formyl-N(1)-(5-phospho-beta-D-ribosyl)glycinamide + (6S)-5,6,7,8-tetrahydrofolate + H(+)
- PurU, Formyltetrahydrofolate hydrolase (COG0788; EC 3.5.1.10): DAES_RS04990 (WP_013513945.1, 293 aa)
  (6R)-10-formyltetrahydrofolate + H2O = (6S)-5,6,7,8-tetrahydrofolate + formate + H(+)
- PurL1, Phosphoribosylformylglycinamidine (FGAM) synthase, synthetase domain (COG0046; EC 6.3.5.3): DAES_RS03990 (WP_013513750.1, 998 aa)
  N(2)-formyl-N(1)-(5-phospho-beta-D-ribosyl)glycinamide + L-glutamine + ATP + H2O = 2-formamido-N(1)-(5-O-phospho-beta-D-ribosyl)acetamidine + L-glutamate + ADP + phosphate + H(+)
- PurL2, Phosphoribosylformylglycinamidine (FGAM) synthase, glutamine amidotransferase domain (COG0047; EC 6.3.5.3): DAES_RS07390 (WP_013514409.1, 271 aa)
  N(2)-formyl-N(1)-(5-phospho-beta-D-ribosyl)glycinamide + L-glutamine + ATP + H2O = 2-formamido-N(1)-(5-O-phospho-beta-D-ribosyl)acetamidine + L-glutamate + ADP + phosphate + H(+)
- PurS, Phosphoribosylformylglycinamidine (FGAM) synthase, PurS subunit (COG1828; EC 6.3.5.3): DAES_RS03990 (WP_013513750.1, 998 aa)
  N(2)-formyl-N(1)-(5-phospho-beta-D-ribosyl)glycinamide + L-glutamine + ATP + H2O = 2-formamido-N(1)-(5-O-phospho-beta-D-ribosyl)acetamidine + L-glutamate + ADP + phosphate + H(+)
- PurM, Phosphoribosylaminoimidazole (AIR) synthetase (COG0150; EC 6.3.3.1): DAES_RS13865 (WP_013515665.1, 353 aa)
  2-formamido-N(1)-(5-O-phospho-beta-D-ribosyl)acetamidine + ATP = 5-amino-1-(5-phospho-beta-D-ribosyl)imidazole + ADP + phosphate + H(+)
- PurE, Phosphoribosylcarboxyaminoimidazole (NCAIR) mutase (COG0041; EC 5.4.99.18): DAES_RS16650 (WP_013516208.1, 163 aa)
  5-carboxyamino-1-(5-phospho-D-ribosyl)imidazole + H(+) = 5-amino-1-(5-phospho-D-ribosyl)imidazole-4-carboxylate
- PurC, Phosphoribosylaminoimidazole-succinocarboxamide (SAICAR) synthase (COG0152; EC 6.3.2.6): DAES_RS06175 (WP_013514175.1, 298 aa)
  5-amino-1-(5-phospho-D-ribosyl)imidazole-4-carboxylate + L-aspartate + ATP = (2S)-2-[5-amino-1-(5-phospho-beta-D-ribosyl)imidazole-4-carboxamido]succinate + ADP + phosphate + 2 H(+)
- PurB, Adenylosuccinate lyase (COG0015; EC 4.3.2.2): DAES_RS12640 (WP_013515423.1, 431 aa)
  (1) N(6)-(1,2-dicarboxyethyl)-AMP = fumarate + AMP. (2) (2S)-2-[5-amino-1-(5-phospho-beta-D-ribosyl)imidazole-4-carboxamido]succinate = 5-amino-1-(5-phospho-beta-D-ribosyl)imidazole-4-carboxamide + fumarate
- PurH, Phosphoribosylaminoimidazolecarboxamide formyltransferase (AICAR transformylase) (COG0138; EC 2.1.2.3): DAES_RS05245 (WP_013513996.1, 424 aa), DAES_RS10115 (WP_013514928.1, 198 aa)
  (6R)-10-formyltetrahydrofolate + 5-amino-1-(5-phospho-beta-D-ribosyl)imidazole-4-carboxamide = 5-formamido-1-(5-phospho-D-ribosyl)imidazole-4-carboxamide + (6S)-5,6,7,8-tetrahydrofolate
- PurA, Adenylosuccinate synthase (COG0104; EC 6.3.4.4): DAES_RS05265 (WP_013514000.1, 423 aa)
  IMP + L-aspartate + GTP = N(6)-(1,2-dicarboxyethyl)-AMP + GDP + phosphate + 2 H(+)
- GuaB, IMP dehydrogenase/GMP reductase (COG0516; EC 1.1.1.205): DAES_RS12400 (WP_013515373.1, 484 aa)
  IMP + NAD(+) + H2O = XMP + NADH + H(+)
- GuaA1, GMP synthase, glutamine amidotransferase domain (COG0518; EC 6.3.5.2): DAES_RS05725 (WP_041271658.1, 894 aa), DAES_RS12395 (WP_173358471.1, 519 aa), DAES_RS15300 (WP_013515945.1, 240 aa)
  XMP + L-glutamine + ATP + H2O = GMP + L-glutamate + AMP + diphosphate + 2 H(+)
- GuaA2, GMP synthase, PP-ATPase domain/subunit (COG0519; EC 6.3.5.2): DAES_RS12395 (WP_173358471.1, 519 aa)
  XMP + L-glutamine + ATP + H2O = GMP + L-glutamate + AMP + diphosphate + 2 H(+)
Not found in this genome: PurT (COG0027), PurK (COG0026), PurP (COG1759), PurO (COG3363)

Pathway or system: Purine biosynthesis.
